Organism: Hymenobacter arizonensis. Proteins placed by automatic annotation (unreviewed entries).

Sub-pathway: 2-dehydro-3-deoxy-D-gluconate from pectin
Step 1 of 5: pectinesterase (EC 3.1.1.11). Genes: SAMN04515668_2442 (A0A1I5YTT8), SAMN04515668_2443 (A0A1I5YTW6)
  [(1->4)-alpha-D-galacturonosyl methyl ester](n) + n H2O = [(1->4)-alpha-D-galacturonosyl](n) + n methanol + n H(+) [RHEA:22380]
Step 4 of 5: 5-dehydro-4-deoxy-D-glucuronate isomerase (EC 5.3.1.17). Genes: kduI (SAMN04515668_2319, A0A1I5Y9Z3)
  5-dehydro-4-deoxy-D-glucuronate = 3-deoxy-D-glycero-2,5-hexodiulosonate [RHEA:23896]

Pathway: pectin degradation (glycan metabolism) in Hymenobacter arizonensis.
